Pathway: Starch and sucrose metabolism - Crinalium epipsammum
KEGG pathway cep00500
Organism: Crinalium epipsammum (Prokaryotes > Bacteria > Cyanobacteriota > Crinalium)
Derived from the reference map by orthology, which does not show that the pathway is active here.
Class: Metabolism > Carbohydrate metabolism

Trehalose biosynthesis, D-glucose-1P => trehalose (module M00565, complete in this genome):
Step 1: D-Glucose 1-phosphate => ADP-glucose. ATP + D-Glucose 1-phosphate <=> Diphosphate + ADP-glucose (R00948, EC 2.7.7.27). Catalysed by glucose-1-phosphate adenylyltransferase: Cri9333_0157.
Step 2: ADP-glucose => Amylose. ADP-glucose + Amylose <=> ADP + Amylose (R02421, EC 2.4.1.21). Catalysed by starch synthase: Cri9333_1112, Cri9333_3050.
Step 3: Amylose <=> Starch (R02110, EC 2.4.1.18). Catalysed by 1,4-alpha-glucan branching enzyme: Cri9333_1704, Cri9333_2505, Cri9333_4060, Cri9333_0468; 1,4-alpha-glucan branching enzyme: Cri9333_3721.
Step 4: Starch => Maltodextrin. Starch + n H2O <=> (n+1) Maltodextrin (R11261, EC 3.2.1.68). Catalysed by isoamylase: Cri9333_4059.
Step 5: Maltodextrin <=> 1-alpha-D-[(1->4)-alpha-D-Glucosyl](n-1)-alpha-D-glucopyranoside (R01824, EC 5.4.99.15). Catalysed by (1->4)-alpha-D-glucan 1-alpha-D-glucosylmutase: Cri9333_4075.
Step 6: 1-alpha-D-[(1->4)-alpha-D-Glucosyl](n-1)-alpha-D-glucopyranoside => alpha,alpha-Trehalose. 1-alpha-D-[(1->4)-alpha-D-Glucosyl](n-1)-alpha-D-glucopyranoside + H2O <=> alpha,alpha-Trehalose + Maltodextrin (R11256, EC 3.2.1.141). Catalysed by maltooligosyltrehalose trehalohydrolase: Cri9333_4076.

Further reactions:
* D-Glucose 1-phosphate => UDP-glucose. UTP + D-Glucose 1-phosphate <=> Diphosphate + UDP-glucose (R00289, EC 2.7.7.9). Catalysed by UTP--glucose-1-phosphate uridylyltransferase: Cri9333_2669.
* Starch => D-Glucose 1-phosphate. Starch + Orthophosphate <=> Amylose + D-Glucose 1-phosphate (R02111, EC 2.4.1.1). Catalysed by glycogen phosphorylase: Cri9333_3180, Cri9333_3473; 4-alpha-glucanotransferase: Cri9333_4145.
* D-Glucose 1-phosphate => CDP-glucose. CTP + D-Glucose 1-phosphate <=> Diphosphate + CDP-glucose (R00956, EC 2.7.7.33). Catalysed by glucose-1-phosphate cytidylyltransferase: Cri9333_3404.
* D-Glucose => D-Glucose 6-phosphate. ATP + D-Glucose <=> ADP + D-Glucose 6-phosphate (R00299, EC 2.7.1.2). Catalysed by glucokinase: Cri9333_3715; glucokinase: Cri9333_3389.
* D-Glucose 6-phosphate <=> D-Fructose 6-phosphate (R00771, EC 5.3.1.9). Catalysed by glucose-6-phosphate isomerase: Cri9333_2119.
* alpha-Maltose 1-phosphate => Amylose. alpha-Maltose 1-phosphate + Amylose(n) <=> Orthophosphate + Amylose(n+2) (R09994, EC 2.4.99.16). Catalysed by starch synthase (maltosyl-transferring): Cri9333_4068.
* Cellobiose => D-Glucose. Cellobiose + H2O <=> 2 D-Glucose (R00306, EC 3.2.1.21). Catalysed by beta-glucosidase: Cri9333_2911.
* Cellodextrin => Cellobiose + D-Glucose. Cellodextrin + (n-2) H2O <=> (n-2) D-Glucose + Cellobiose (R02887, EC 3.2.1.21). Catalysed by beta-glucosidase: Cri9333_2911.
* Starch <=> Dextrin + Maltose (R02112, EC 3.2.1.1, 3.2.1.133). Catalysed by cyclomaltodextrinase / maltogenic alpha-amylase / neopullulanase: Cri9333_4186; maltose alpha-D-glucosyltransferase / alpha-amylase: Cri9333_4025, Cri9333_4061.
* Maltose => D-Glucose. Maltose + H2O <=> 2 D-Glucose (R00028, EC 3.2.1.20). Catalysed by alpha-glucosidase: Cri9333_1490.
* Maltose <=> alpha,alpha-Trehalose (R01557, EC 5.4.99.16). Catalysed by maltose alpha-D-glucosyltransferase / alpha-amylase: Cri9333_4025, Cri9333_4061.
* Maltose => D-Glucose + Amylose. Amylose + n D-Glucose <=> n Maltose (R05196, EC 2.4.1.25). Catalysed by 4-alpha-glucanotransferase: Cri9333_4145.
* Starch <=> Cyclomaltodextrin (R11260, EC 2.4.1.19). Catalysed by cyclomaltodextrin glucanotransferase: Cri9333_2621.
* Cyclomaltodextrin => Maltodextrin. Cyclomaltodextrin + H2O <=> Maltodextrin (R03122, EC 3.2.1.54). Catalysed by cyclomaltodextrinase / maltogenic alpha-amylase / neopullulanase: Cri9333_4186.
* Maltodextrin => Maltose. Maltodextrin + H2O <=> Maltose (R11262, EC 3.2.1.1, 3.2.1.133). Catalysed by cyclomaltodextrinase / maltogenic alpha-amylase / neopullulanase: Cri9333_4186; maltose alpha-D-glucosyltransferase / alpha-amylase: Cri9333_4025, Cri9333_4061.
* Sucrose 6'-phosphate => Sucrose. Sucrose 6'-phosphate + H2O <=> Sucrose + Orthophosphate (R00805, EC 3.1.3.24). Catalysed by sucrose-6-phosphatase: Cri9333_1967.
* Sucrose => D-Glucose + D-Fructose. Sucrose + H2O <=> D-Fructose + D-Glucose (R00801, EC 3.2.1.20). Catalysed by alpha-glucosidase: Cri9333_1490.
* D-Fructose => D-Fructose 6-phosphate. ATP + D-Fructose <=> ADP + D-Fructose 6-phosphate (R00760, EC 2.7.1.4). Catalysed by fructokinase: Cri9333_3303.
* D-Fructose + UDP-glucose => Sucrose. UDP-glucose + D-Fructose <=> UDP + Sucrose (R00806, EC 2.4.1.13). Catalysed by sucrose synthase: Cri9333_2952.
* beta-D-Glucoside => D-Glucose. beta-D-Glucoside + H2O <=> D-Glucose + ROH (R03527, EC 3.2.1.21). Catalysed by beta-glucosidase: Cri9333_2911.

Modules complete in this genome:
* Trehalose biosynthesis, D-glucose-1P => trehalose (M00565)
* Glycogen biosynthesis, glucose-1P => glycogen/starch (M00854)
